A KEGG organism pathway
Organism: Ornithinimicrobium cryptoxanthini (Prokaryotes > Bacteria > Actinomycetota > Ornithinimicrobium)
Derived from the reference map by orthology, which does not show that the pathway is active here.

[Reactions]
  L-Methionine => S-Adenosyl-L-methionine. Orthophosphate + Diphosphate + S-Adenosyl-L-methionine <=> ATP + L-Methionine + H2O (R00177, EC 2.5.1.6). Catalysed by S-adenosylmethionine synthetase: metK (NF557_09880).
  cis-beta-D-Glucosyl-2-hydroxycinnamate => cis-2-Hydroxycinnamate. cis-beta-D-Glucosyl-2-hydroxycinnamate + H2O <=> cis-2-Hydroxycinnamate + D-Glucose (R04998, EC 3.2.1.21). Catalysed by beta-glucosidase: NF557_08745; beta-glucosidase: NF557_06735.

Name of this pathway: Biosynthesis of various plant secondary metabolites - Ornithinimicrobium cryptoxanthini
KEGG pathway ocp00999
Class: Metabolism > Biosynthesis of other secondary metabolites
